Pyridoxine 5'-phosphate biosynthesis in Flavobacterium sandaracinum

Class: Cofactor biosynthesis. Proteins placed by automatic annotation (unreviewed entries).

Sub-pathway: pyridoxine 5'-phosphate from D-erythrose 4-phosphate
Step 3 of 5: phosphoserine transaminase (EC 2.6.1.52). Genes: serC (E0F91_03915, A0A4R5D3H6)
  O-phospho-L-serine + 2-oxoglutarate = 3-phosphooxypyruvate + L-glutamate [RHEA:14329]
  4-(phosphooxy)-L-threonine + 2-oxoglutarate = (R)-3-hydroxy-2-oxo-4-phosphooxybutanoate + L-glutamate [RHEA:16573]
Step 5 of 5: pyridoxine 5'-phosphate synthase (EC 2.6.99.2). Genes: pdxJ (E0F91_07175, A0A4R5D588)
  3-amino-2-oxopropyl phosphate + 1-deoxy-D-xylulose 5-phosphate = pyridoxine 5'-phosphate + phosphate + 2 H2O + H(+) [RHEA:15265]
